Organism: Strigops habroptila. Proteins placed by automatic annotation (unreviewed entries).

Sub-pathway: pyruvate from L-alanine
Step 1 of 1: alanine transaminase (EC 2.6.1.2). Genes: LOC115619219 (A0A672TH40), ENSSHBG00005001176.1 (A0A672TI47), GPT2 (A0A672V3Q9)
  L-alanine + 2-oxoglutarate = pyruvate + L-glutamate [RHEA:19453]

Pathway: L-alanine degradation via transaminase pathway (amino-acid degradation) in Strigops habroptila.
